Organism: Acinetobacter gandensis. Proteins placed by automatic annotation (unreviewed entries).

Sub-pathway: CoA from (R)-pantothenate
Step 1 of 5: pantothenate kinase (EC 2.7.1.33). Genes: coaX (A9J31_11095, A0A1A7REK7)
  (R)-pantothenate + ATP = (R)-4'-phosphopantothenate + ADP + H(+) [RHEA:16373]
Step 3 of 5: phosphopantothenoylcysteine decarboxylase (EC 4.1.1.36); phosphopantothenate--cysteine ligase (CTP) (EC 6.3.2.5). Genes: coaBC (A9J31_10945, A0A1A7R6C1)
  N-[(R)-4-phosphopantothenoyl]-L-cysteine + H(+) = (R)-4'-phosphopantetheine + CO2 [RHEA:16793]
  (R)-4'-phosphopantothenate + L-cysteine + CTP = N-[(R)-4-phosphopantothenoyl]-L-cysteine + CMP + diphosphate + H(+) [RHEA:19397]
Step 4 of 5: pantetheine-phosphate adenylyltransferase (EC 2.7.7.3). Genes: coaD (A9J31_04510, A0A1A7RCC1)
  (R)-4'-phosphopantetheine + ATP + H(+) = 3'-dephospho-CoA + diphosphate [RHEA:19801]
Step 5 of 5: dephospho-CoA kinase (EC 2.7.1.24). Genes: coaE (A9J31_02575, A0A1A7RA99)
  3'-dephospho-CoA + ATP = ADP + CoA + H(+) [RHEA:18245]

Pathway: coenzyme A biosynthesis (cofactor biosynthesis) in Acinetobacter gandensis.
